spermine biosynthesis

Organism: Brassica oleracea var. capitata
Source: Boleracea_capitataCyc enzyme list, placed on PMN pathways by enzyme name (computationally predicted pathway/genome database)

Reaction steps:
1. S-adenosyl-L-methionine + H+ => S-adenosyl 3-(methylsulfanyl)propylamine + CO2 (EC 4.1.1.50; SAMDECARB-RXN)
   enzyme: S-adenosylmethionine decarboxylase, encoded by Bol034525, Bol034377, Bol030497, Bol014667, Bol007143, Bol030881
2. spermidine + S-adenosyl 3-(methylsulfanyl)propylamine => H+ + spermine + S-methyl-5'-thioadenosine (EC 2.5.1.22; SPERMINE-SYNTHASE-RXN)
   enzyme: spermine synthase, encoded by Bol035897, Bol035896, Bol030278, Bol007102, Bol017160

Genes (11): Bol034525, Bol034377, Bol030497, Bol014667, Bol007143, Bol030881, Bol035897, Bol035896, Bol030278, Bol007102, Bol017160

Identifier: ARGSPECAT-PWY
Pathway class: Amide, Amidine, Amine, and Polyamine Biosynthesis
Part of: superpathway of polyamine biosynthesis
Linked pathways: spermine -> β-alanine biosynthesis; S-adenosyl-L-methionine -> S-adenosyl-L-methionine biosynthesis; spermidine -> spermidine biosynthesis I
Evidence in the reference record: experimental
References: PMID 3157043, 9573363

Summary (from the reference record of this pathway):
General Information: The polyamines (the most common of which are putrescine, spermidine and spermine) are a group of positively charged organic polycations that are involved in many biological processes, including binding to nucleic acids, stabilizing membranes, and stimulating several enzymes. In plants, polyamines have been involved in senescence and morphogenesis [PMID 11537482]. Their specific molecular functions in vivo are however not yet fully understood. putrescine and spermidine are found in all life forms, and spermine is found mostly in eukaryotes. spermine is formed by the addition of a propylamine moiety to spermidine, catalyzed by an aminopropyltransferase termed spermine synthase. The propylamine group is transferred from S-adenosyl 3-(methylthio)propylamine, which is produced by the action of the pyruvoyl-containing enzyme adenosylmethionine decarboxylase. The other product of the aminopropyltransferase reaction is S-methyl-5'-thioadenosine (MTA), which is recycled back to L-methionine.
